Multi-process regulation > PEB protein-dependent signalling
Panicum hallii, MapMan bin assignment (PLAZA 5.0)

Identifier: 27.8
Parent bin: Multi-process regulation
Child terms with annotated genes: Multi-process regulation > PEB protein-dependent signalling > regulatory protein (PEBP) (21)

Multi-process regulation > PEB protein-dependent signalling > regulatory protein (PEBP) (21):
- Pahal.1G098200
- Pahal.1G254100
- Pahal.1G296100
- Pahal.2G329400
- Pahal.3G028500
- Pahal.3G063000
- Pahal.3G212000
- Pahal.4G114400
- Pahal.4G243700
- Pahal.4G268800
- Pahal.4G268900
- Pahal.4G320100
- Pahal.5G160000
- Pahal.5G446600
- Pahal.5G513700
- Pahal.5G521000
- Pahal.7G118900
- Pahal.7G138900
- Pahal.7G198700
- Pahal.8G039400
- Pahal.8G128100
